A KEGG organism pathway
Organism: Carya illinoinensis (pecan) (Eukaryotes > Plants > Eudicots > Walnut family)
The steps and any description are KEGG's general ones. This genome's genes are matched to them by orthology.

Genes
  122295093: transcription initiation factor IIA large subunit isoform X1 [K03122]
  122292496: transcription initiation factor IIA large subunit-like [K03122]
  122315497: transcription initiation factor IIA subunit 2-like [K03123]
  122318867: transcription initiation factor IIA subunit 2 [K03123]
  122277376: transcription initiation factor IIB-2-like [K03124]
  122296966: plant-specific TFIIB-related protein 1 [K03124]
  122279425: transcription initiation factor IIB-2 [K03124]
  122293036: transcription initiation factor IIB [K03124]
  122299929: TATA-box-binding protein-like [K03120]
  122291649: TATA-box-binding protein [K03120]
  122310497: transcription initiation factor TFIID subunit 1 isoform X1 [K03125; EC 2.3.1.48, 2.7.11.1]
  122296385: transcription initiation factor TFIID subunit 2 isoform X1 [K03128]
  122299673: transcription initiation factor TFIID subunit 7-like isoform X1 [K03132]
  122292103: transcription initiation factor TFIID subunit 7 isoform X1 [K03132]
  122306825: transcription initiation factor TFIID subunit 8-like [K14649]
  122275852: transcription initiation factor TFIID subunit 8 [K14649]
  122276541: transcription initiation factor TFIID subunit 8 [K14649]
  122295883: transcription initiation factor TFIID subunit 10 isoform X1 [K03134]
  122316441: transcription initiation factor TFIID subunit 5 isoform X1 [K03130]
  122314984: transcription initiation factor TFIID subunit 4b [K03129]
  122280819: transcription initiation factor TFIID subunit 12b isoform X1 [K03126]
  122279257: transcription initiation factor TFIID subunit 12 isoform X1 [K03126]
  122283006: transcription initiation factor TFIID subunit 6-like [K03131]
  122305437: transcription initiation factor TFIID subunit 6 [K03131]
  122280720: transcription initiation factor TFIID subunit 9 [K03133]
  122300910: transcription initiation factor TFIID subunit 9-like isoform X1 [K03133]
  122280122: transcription initiation factor TFIID subunit 11 [K03135]
  122301410: transcription initiation factor TFIID subunit 11-like isoform X1 [K03135]
  122318970: transcription initiation factor TFIID subunit 13-like isoform X1 [K03127]
  122276590: general transcription factor IIE subunit 1 [K03136]
  122289018: general transcription factor IIE subunit 1-like [K03136]
  122279039: transcription initiation factor IIE subunit beta-like [K03137]
  122280687: uncharacterized protein LOC122280687 [K03137]
  122276359: transcription initiation factor IIF subunit alpha-like isoform X1 [K03138]
  122314696: transcription initiation factor IIF subunit beta-like [K03139; EC 5.6.2.-]
  122301315: general transcription factor IIF subunit 2-like [K03139; EC 5.6.2.-]
  122289606: general transcription factor IIF subunit 2 [K03139; EC 5.6.2.-]
  122318594: transcription initiation factor IIF subunit beta-like [K03139; EC 5.6.2.-]
  122280615: general transcription and DNA repair factor IIH subunit TFB1-3-like isoform X1 [K03141]
  122292702: general transcription factor IIH subunit 2-like [K03142]
  122309857: general transcription and DNA repair factor IIH subunit TFB4 isoform X1 [K03143]
  122276230: general transcription and DNA repair factor IIH subunit TFB2 isoform X1 [K03144]
  122289795: general transcription and DNA repair factor IIH helicase subunit XPB1-like [K10843; EC 5.6.2.4]
  122315359: general transcription and DNA repair factor IIH helicase subunit XPD [K10844; EC 5.6.2.3]
  122283022: general transcription and DNA repair factor IIH subunit TFB5 [K10845]
  122276288: cyclin-dependent kinase D-3-like [K02202; EC 2.7.11.22, 2.7.11.23]
  122279772: cyclin-dependent kinase D-3-like isoform X1 [K02202; EC 2.7.11.22, 2.7.11.23]
  122299657: uncharacterized protein LOC122299657 isoform X1 [K10842]
  122317070: cyclin-H1-1-like isoform X1 [K06634]
  122318795: cyclin-H1-1-like [K06634]

This pathway is Basal transcription factors - Carya illinoinensis (pecan).
KEGG pathway cill03022
Class: Genetic Information Processing > Transcription
